Nicotinate and nicotinamide metabolism in Enterobacter dykesii
Subsystem of 2797506.3 (emmamglass/ProbioticsAndWomensHealth), a genome-scale metabolic model of Enterobacter dykesii. It holds 20 reactions and 32 genes.
The model file names no subsystems; reactions are grouped by the subsystem or pathway that their identifiers have in BiGG, VMH, KEGG or MetaCyc, so a group may be only a fragment of its pathway.
Identifiers like eau:DI57_01395 are KEGG genes, often of other species, which seem to stand in for this genome's matching genes.

- H2O + NAD -> AMP + 2 H+ + Nicotinamide ribonucleotide in the cytosol. NAD diphosphatase (EC 3.6.1.22, 3.6.1.9), encoded by eau:DI57_01395 or pmuc:ING2E5A_2393 or mpa:MAP_3299c or eau:DI57_17415.
- Nicotinamide ribonucleotide + ATP <-> NAD + PPi in the cytosol. Atp:Nicotinamide-Nucleotide Adenylyltransferase, Nucleus (EC 2.7.7.1, 2.7.7.18), encoded by eau:DI57_12610 or ecls:LI67_002495 or eclz:LI64_03290 or gdj:Gdia_1083.
- N-Ribosylnicotinamide + ATP <-> ADP + H+ + Nicotinamide ribonucleotide in the cytosol. ATP:N-ribosylnicotinamide 5'-phosphotransferase (EC 2.7.1.22), encoded by ecls:LI67_002495 or eclz:LI64_03290.
- H2O + Nicotinamide ribonucleotide <-> Phosphate + N-Ribosylnicotinamide in the cytosol. Nicotinamide ribonucleotide phosphohydrolase (EC 3.1.3.5), encoded by bih:BIP78_1623 or enx:NI40_020620 or echg:FY206_06560 or eau:DI57_01505 or enx:NI40_003035.
- H2O + N-Ribosylnicotinamide -> Nicotinamide + beta-D-Ribofuranose + H+ in the cytosol. N-ribosylnicotinamide ribohydrolase (EC 3.2.2.-, 3.2.2.1), encoded by maru:FIU81_09755.
- Phosphate + N-Ribosylnicotinamide <-> H+ + Nicotinamide + Ribose 1-phosphate in the cytosol. N-Ribosylnicotinamide:orthophosphate ribosyltransferase (EC 2.4.2.1), encoded by enx:NI40_003085 or apv:Apar_0977.
- H2O + Nicotinamide <-> NH3 + Niacin in the cytosol. Nicotinamidase (EC 3.5.1.19, 3.5.1.4), encoded by eau:DI57_09975.
- PPi + Nicotinate ribonucleotide <-> Niacin + PRPP in the cytosol. Nicotinate Phosphoribosyltransferase (EC 2.4.2.11), encoded by aaxa:NCTC10138_01451 or enx:NI40_007225.
- Nicotinate D-ribonucleoside + Phosphate <-> H+ + Niacin + Ribose 1-phosphate in the cytosol. Nicotinate D-ribonucleoside:orthophosphate ribosyltransferase (EC 2.4.2.1), encoded by enx:NI40_003085 or apv:Apar_0977.
- H2O + Nicotinamide ribonucleotide <-> NH3 + Nicotinate ribonucleotide in the cytosol. Nicotinamide-D-ribonucleotide amidohydrolase (EC 3.5.1.42), encoded by saz:Sama_0252 or eau:DI57_01775 or pgz:C2E15_01340.
- Nicotinate ribonucleotide + ATP -> Deamido-NAD + PPi in the cytosol. Atp:Nicotinamide-Nucleotide Adenylyltransferase, Nucleus (EC 2.7.7.1, 2.7.7.18), encoded by eau:DI57_12610 or ecls:LI67_002495 or eclz:LI64_03290 or gdj:Gdia_1083.
- H2O + Deamido-NAD <-> AMP + 2 H+ + Nicotinate ribonucleotide in the cytosol. Deamino-NAD+ nucleotidohydrolase (EC 3.6.1.22, 3.6.1.9), encoded by eau:DI57_01395 or pmuc:ING2E5A_2393 or mpa:MAP_3299c or eau:DI57_17415.
- H2O + Nicotinate ribonucleotide -> Nicotinate D-ribonucleoside + Phosphate in the cytosol. Nicotinate D-ribonucleotide phosphohydrolase (EC 3.1.3.5), encoded by bih:BIP78_1623 or enx:NI40_020620 or echg:FY206_06560 or eau:DI57_01505 or enx:NI40_003035.
- ATP + NH3 + Deamido-NAD -> NAD + PPi + AMP + 2 H+ in the cytosol. Nad(+) Synthetase (EC 6.3.1.5, 6.3.5.1), encoded by enx:NI40_009170.
- Maleate + NH3 <-> Maleamate + H2O in the cytosol. Maleamate Amidohydrolase (EC 3.5.1.107), encoded by rid:RIdsm_00915.
- ATP + NAD <-> NADP + ADP + H+ in the cytosol. Rxnbwi-19.X (EC 2.7.1.23), encoded by ecln:ECNIH4_05620.
- O2 + L-Aspartate -> H2O2 + Iminoaspartate in the cytosol. L-Aspartate Oxidase (EC 1.4.3.16), encoded by enx:NI40_016720.
- Iminoaspartate + Glycerone-phosphate -> Quinolinate + 2 H2O + Phosphate + H+ in the cytosol. Quinolinate Synthase (EC 2.5.1.72), encoded by enx:NI40_006145 or saga:M5M_19155.
- NAD + NADPH <-> NADH + NADP in the cytosol. Nad(P)(+) Transhydrogenase (B-Specific) (EC 1.6.1.1, 1.6.1.2, 1.6.1.3), encoded by echg:FY206_11270 or eclo:ENC_12700 or eau:DI57_19135.
- 2,6-Dihydroxypseudooxynicotine + H2O <-> 4-Methylaminobutyrate + 2,6-Dihydroxypyridine + H+ in the cytosol. 2,6-dihydroxypseudooxynicotinehydrolase (EC 3.7.1.-, 3.7.1.19), encoded by arx:ARZXY2_4560.

Genes: eau:DI57_12610, ecls:LI67_002495, eclz:LI64_03290, gdj:Gdia_1083, enx:NI40_006145, saga:M5M_19155, eau:DI57_01395, pmuc:ING2E5A_2393, mpa:MAP_3299c, eau:DI57_17415, bih:BIP78_1623, enx:NI40_020620, echg:FY206_06560, eau:DI57_01505, enx:NI40_003035, aaxa:NCTC10138_01451, enx:NI40_007225, rid:RIdsm_00915, enx:NI40_009170, maru:FIU81_09755, ecln:ECNIH4_05620, saz:Sama_0252, eau:DI57_01775, pgz:C2E15_01340, enx:NI40_016720, echg:FY206_11270, eclo:ENC_12700, eau:DI57_19135, enx:NI40_003085, apv:Apar_0977, arx:ARZXY2_4560, eau:DI57_09975